Pyridoxal 5'-phosphate biosynthesis in Thermoactinomyces daqus

Class: Cofactor biosynthesis. Proteins placed by automatic annotation (unreviewed entries).

Member: pyridoxal 5'-phosphate synthase (glutamine hydrolyzing) (EC 4.3.3.6). Genes: pdxS (H1164_03400, A0A7W2AHP9)
  aldehydo-D-ribose 5-phosphate + D-glyceraldehyde 3-phosphate + L-glutamine = pyridoxal 5'-phosphate + L-glutamate + phosphate + 3 H2O + H(+) [RHEA:31507]
Member: pyridoxal 5'-phosphate synthase (glutamine hydrolyzing) (EC 4.3.3.6); glutaminase (EC 3.5.1.2). Genes: pdxT (H1164_03405, A0A7W2AH97)
  aldehydo-D-ribose 5-phosphate + D-glyceraldehyde 3-phosphate + L-glutamine = pyridoxal 5'-phosphate + L-glutamate + phosphate + 3 H2O + H(+) [RHEA:31507]
  L-glutamine + H2O = L-glutamate + NH4(+) [RHEA:15889]
